Organism: Neptuniibacter caesariensis. Proteins placed by automatic annotation (unreviewed entries).

Sub-pathway: L-glutamate from L-proline
Step 2 of 2: L-glutamate gamma-semialdehyde dehydrogenase (EC 1.2.1.88); proline dehydrogenase (EC 1.5.5.2). Genes: MED92_02146 (A0A7U8C3T4), MED92_06603 (A0A7U8C735)
  L-glutamate 5-semialdehyde + NAD(+) + H2O = L-glutamate + NADH + 2 H(+) [RHEA:30235]
  L-proline + a quinone = (S)-1-pyrroline-5-carboxylate + a quinol + H(+) [RHEA:23784]

Pathway: L-proline degradation into L-glutamate (amino-acid degradation) in Neptuniibacter caesariensis.
